Organism: Notodromas monacha. Proteins placed by automatic annotation (unreviewed entries).

Other members. Genes: NMOB1V02_LOCUS1596 (A0A7R9BEJ2)

Pathway: polypeptide chain elongation (protein biosynthesis) in Notodromas monacha.
